Pathway: Pentose and glucuronate interconversions - Paracidovorax avenae
KEGG pathway aaa00040
Organism: Paracidovorax avenae (Prokaryotes > Bacteria > Betaproteobacteria > Paracidovorax)
Genes are placed on KEGG's reference pathway by orthology. The organism may not use every step.
Class: Metabolism > Carbohydrate metabolism

[Reactions]
  D-Xylulose <=> D-Xylulose 5-phosphate. ATP + D-Xylulose <=> ADP + D-Xylulose 5-phosphate (R01639, EC 2.7.1.17). Catalysed by xylulokinase: Acav_1057, Acav_0912.
  D-Glucose 1-phosphate => UDP-glucose. UTP + D-Glucose 1-phosphate <=> Diphosphate + UDP-glucose (R00289, EC 2.7.7.9). Catalysed by UTP--glucose-1-phosphate uridylyltransferase: Acav_3171.
  D-Tagaturonate => D-Altronate. D-Altronate + NAD+ <=> D-Tagaturonate + NADH + H+ (R02555, EC 1.1.1.58). Catalysed by tagaturonate reductase: Acav_1656.
  D-Xylose => D-Xylonolactone. D-Xylose + NAD+ <=> D-Xylonolactone + NADH + H+ (R01429, EC 1.1.1.175). Catalysed by D-xylose 1-dehydrogenase: Acav_2882.
  D-Xylonolactone <=> D-Xylonate. D-Xylonolactone + H2O <=> D-Xylonate (R02427, EC 3.1.1.110). Catalysed by xylono-1,5-lactonase: Acav_2881.
  D-Xylonate <=> 2-Dehydro-3-deoxy-D-xylonate. D-Xylonate <=> 2-Dehydro-3-deoxy-D-xylonate + H2O (R02429, EC 4.2.1.82). Catalysed by xylonate dehydratase: Acav_0673.
  2,5-Dioxopentanoate => 2-Oxoglutarate. 2,5-Dioxopentanoate + NADP+ + H2O <=> 2-Oxoglutarate + NADPH + H+ (R00264, EC 1.2.1.26). Catalysed by 2,5-dioxopentanoate dehydrogenase: Acav_4664.
  2,5-Dioxopentanoate => 2-Oxoglutarate. 2,5-Dioxopentanoate + NAD+ + H2O <=> 2-Oxoglutarate + NADH + H+ (R11768, EC 1.2.1.-). Catalysed by alpha-ketoglutaric semialdehyde dehydrogenase: Acav_2884.
  Pectate => 4-(4-Deoxy-alpha-D-gluc-4-enuronosyl)-D-galacturonate. Pectate <=> 4-(4-Deoxy-alpha-D-gluc-4-enuronosyl)-D-galacturonate + Pectate (R02361, EC 4.2.2.2). Catalysed by pectate lyase: Acav_3299.
  D-Ribulose 5-phosphate <=> D-Xylulose 5-phosphate (R01529, EC 5.1.3.1). Catalysed by ribulose-phosphate 3-epimerase: Acav_0504.
  D-Ribulose 1-phosphate <=> Glycerone phosphate + Glycolaldehyde (R12696, EC 4.1.2.17). Catalysed by L-fuculose-phosphate aldolase: Acav_1056.
  D-Arabitol <=> D-Xylulose. D-Arabitol + NAD+ <=> D-Xylulose + NADH + H+ (R05604, EC 1.1.1.11). Catalysed by D-arabinitol 4-dehydrogenase: Acav_0907.
